Protoporphyrin-IX biosynthesis in Thermus thermophilus HB27

Class: Porphyrin-containing compound metabolism. Proteins placed by automatic annotation (unreviewed entries).

Sub-pathway: coproporphyrinogen-III from 5-aminolevulinate
Step 1 of 4: porphobilinogen synthase (EC 4.2.1.24). Genes: TT_C1234 (Q72I98)
  2 5-aminolevulinate = porphobilinogen + 2 H2O + H(+) [RHEA:24064]
Step 3 of 4: uroporphyrinogen-III synthase (EC 4.2.1.75). Genes: hemD (TT_C1143, Q72II9)
  hydroxymethylbilane = uroporphyrinogen III + H2O [RHEA:18965]
